Organism: Marinobacter psychrophilus. Proteins placed by automatic annotation (unreviewed entries).

Member: gamma-glutamyltransferase (EC 2.3.2.2); glutathione gamma-glutamate hydrolase (EC 3.4.19.13). Genes: ggt (ABA45_07150, A0A0H4IB18)
  an N-terminal (5-L-glutamyl)-[peptide] + an alpha-amino acid = 5-L-glutamyl amino acid + an N-terminal L-alpha-aminoacyl-[peptide] [RHEA:23904]
  an S-substituted glutathione + H2O = an S-substituted L-cysteinylglycine + L-glutamate [RHEA:59468]
  glutathione + H2O = L-cysteinylglycine + L-glutamate [RHEA:28807]

Pathway: glutathione metabolism (sulfur metabolism) in Marinobacter psychrophilus.
